L-rhamnose metabolism in Acidiphilium multivorum AIU301

Class: Carbohydrate metabolism. Proteins placed by automatic annotation (unreviewed entries).

Member: L-rhamnose mutarotase (EC 5.1.3.32). Genes: rhaM (ACMV_33250, F0J6Q5)
  alpha-L-rhamnose = beta-L-rhamnose [RHEA:25584]
